Pathway: RNA degradation - Ahniella affigens
KEGG pathway xba03018
Organism: Ahniella affigens (Prokaryotes > Bacteria > other Gammaproteobacteria > Ahniella)
Genes are placed on KEGG's reference pathway by orthology. The organism may not use every step.
Class: Genetic Information Processing > Folding, sorting and degradation

Genes
  C7S18_01200: RNA pyrophosphohydrolase [K08311; EC 3.6.1.-]
  C7S18_01490: ribonuclease E/G [K08300; EC 3.1.26.12]
  C7S18_01930: ATP-dependent RNA helicase RhlB [K03732; EC 5.6.2.7]
  C7S18_18450: phosphopyruvate hydratase [K01689; EC 4.2.1.11]
  pnp (C7S18_05990): polyribonucleotide nucleotidyltransferase [K00962; EC 2.7.7.8]
  C7S18_14470: RNA helicase [K11927; EC 5.6.2.7]
  rnr (C7S18_09265): ribonuclease R [K12573; EC 3.1.13.1]
  C7S18_07700: ATP-dependent RNA helicase [K05592; EC 5.6.2.7]
  recQ (C7S18_04820): DNA helicase RecQ [K03654; EC 5.6.2.4]
  rho (C7S18_14395): transcription termination factor Rho [K03628]
  C7S18_07395: molecular chaperone DnaK [K04043]
  C7S18_11385: hypothetical protein [K04043]
  groL (C7S18_02150): chaperonin GroEL [K04077; EC 5.6.1.7]
  C7S18_12725: RNA chaperone Hfq [K03666]
  ppk1 (C7S18_16670): polyphosphate kinase 1 [K00937; EC 2.7.4.1]
  ppk2 (C7S18_16450): polyphosphate kinase 2 [K22468; EC 2.7.4.34]
  ppk2 (C7S18_21250): polyphosphate kinase 2 [K22468; EC 2.7.4.34]
  C7S18_06510: polynucleotide adenylyltransferase PcnB [K00970; EC 2.7.7.19]
